Hpd
Organism: Mus musculus (translated from human by orthology)
Identifier: P49429
Protein name: 4-hydroxyphenylpyruvate dioxygenase

Regulation collected from pathway and interaction resources:
Peli1 (E3 ubiquitin-protein ligase pellino homolog 1) inhibits Hpd [REACH, SIGNOR; PMID 31537781]
Stk33 (Serine/threonine-protein kinase 33) inhibits Hpd [REACH, SIGNOR, Sparser; PMID 31537781]
Ttc36 (Tetratricopeptide repeat protein 36) activates Hpd [REACH, SIGNOR; PMID 31537781]
Foxo1 (Forkhead box protein O1) induces transcription of Hpd [TFactS; PMID 16492665]
Phosphorylation at Thr382 by Stk33 [REACH, SIGNOR, Sparser; PMID 31537781]